One subsystem of 16bestgem Fistulifera solaris, a genome-scale metabolic model of Fistulifera solaris: 6 reactions and 34 genes.

1. elongation of very long chain fatty acids protein 4
   malonyl-CoA + linoleoyl-CoA + H+ => (11Z,14Z)-3-oxoicosadienoyl-CoA + CO2 + CoA  (cytosol)
   Genes: (FisN_9Hh050 and FisN_9Lh050) or (FisN_20Lh154 and FisN_20Hh154) or (FisN_8Lh102 and FisN_8Hh102) or (FisN_19Lh182 and FisN_19Lh180 and FisN_19Hh181 and FisN_19Lh181 and FisN_19Hh180 and FisN_19Hh182) or (FisN_9Hh354 and FisN_9Lh354) or (FisN_5Hh313 and FisN_5Lh313) or (FisN_3Hu311)

2. 17beta-estradiol 17-dehydrogenase / very-long-chain 3-oxoacyl-CoA reductase
   (11Z,14Z)-3-oxoicosadienoyl-CoA + NADPH + H+ => (3R,11Z,14Z)-3-hydroxyicosadienoyl-CoA + NADP+  (cytosol)
   Genes: (FisN_12Hh227 and FisN_12Lh227) or (FisN_18Hh181 and FisN_18Lh181)

3. very-long-chain (3R)-3-hydroxyacyl-CoA dehydratase
   (3R,11Z,14Z)-3-hydroxyicosadienoyl-CoA => (2E,11Z,14Z)-icosatrienoyl-CoA + H2O  (cytosol)
   Genes: (FisN_5Lh369) or (FisN_5Hh369)

4. RXN-16097
   (2E,11Z,14Z)-icosatrienoyl-CoA + NADPH + H+ => (11Z,14Z)-icosadienoyl-CoA + NADP+  (cytosol)
   Genes: (FisN_10Lh098 and FisN_10Hh098) or (FisN_1Lh541 and FisN_1Hh541)

5. Delta8-fatty-acid desaturase
   a [glycerolipid]-(11Z,14Z)-icosadienoate + dioxygen + 2 a ferrocytochrome b5 + 2 H+ => a [glycerolipid]-di-homo-γ-linolenate + 2 H2O + 2 a ferricytochrome b5  (cytosol)
   Genes: (FisN_17Lh236 and FisN_17Hh236) or (FisN_23Lh099) or (FisN_23Hh099)

6. di-homo-γ-linolenate Δ5 desaturase
   a [glycerolipid]-di-homo-γ-linolenate + 2 a ferrocytochrome b5 + dioxygen + 2 H+ => a [glycerolipid]-arachidonate + 2 a ferricytochrome b5 + 2 H2O  (cytosol)
   Genes: (FisN_35Hh015 and FisN_35Lh015) or (FisN_19Lh054)

Genes: FisN_9Hh050, FisN_9Lh050, FisN_20Lh154, FisN_20Hh154, FisN_8Lh102, FisN_8Hh102, FisN_19Lh182, FisN_19Lh180, FisN_19Hh181, FisN_19Lh181, FisN_19Hh180, FisN_19Hh182, FisN_9Hh354, FisN_9Lh354, FisN_5Hh313, FisN_5Lh313, FisN_3Hu311, FisN_12Hh227, FisN_12Lh227, FisN_18Hh181, FisN_18Lh181, FisN_5Lh369, FisN_5Hh369, FisN_10Lh098, FisN_10Hh098, FisN_1Lh541, FisN_1Hh541, FisN_17Lh236, FisN_17Hh236, FisN_23Lh099, FisN_23Hh099, FisN_35Hh015, FisN_35Lh015, FisN_19Lh054

Subsystem: arachidonate biosynthesis IV (8-detaturase, lower eukaryotes)